Organism: Heyndrickxia ginsengihumi. Proteins placed by automatic annotation (unreviewed entries).

Sub-pathway: D-glyceraldehyde 3-phosphate and glycerone phosphate from D-glucose
Step 2 of 4: glucose-6-phosphate isomerase (EC 5.3.1.9). Genes: pgi (G4D61_12785, A0A6M0PA60)
  alpha-D-glucose 6-phosphate = beta-D-fructose 6-phosphate [RHEA:11816]
Step 3 of 4: 6-phosphofructokinase (EC 2.7.1.11). Genes: pfkA (G4D61_14245, A0A0A6VAW2)
  beta-D-fructose 6-phosphate + ATP = beta-D-fructose 1,6-bisphosphate + ADP + H(+) [RHEA:16109]

Sub-pathway: D-glyceraldehyde 3-phosphate from glycerone phosphate
Step 1 of 1: triose-phosphate isomerase (EC 5.3.1.1). Genes: tpiA (G4D61_04505, A0A0A6VDX8), tpiA (G4D61_04970, A0A0A6VFC1)
  D-glyceraldehyde 3-phosphate = dihydroxyacetone phosphate [RHEA:18585]

Sub-pathway: pyruvate from D-glyceraldehyde 3-phosphate
Step 2 of 5: phosphoglycerate kinase (EC 2.7.2.3). Genes: pgk (G4D61_04500, A0A0A6VIL2)
  (2R)-3-phosphoglycerate + ATP = (2R)-3-phospho-glyceroyl phosphate + ADP [RHEA:14801]
Step 3 of 5: phosphoglycerate mutase (2,3-diphosphoglycerate-dependent) (EC 5.4.2.11); phosphoglycerate mutase (2,3-diphosphoglycerate-independent) (EC 5.4.2.12). Genes: gpmI (G4D61_04510, A0A6M0P5I3)
  (2R)-2-phosphoglycerate = (2R)-3-phosphoglycerate [RHEA:15901]
Step 4 of 5: phosphopyruvate hydratase (EC 4.2.1.11). Genes: eno (G4D61_04515, A0A6M0P5Q8)
  (2R)-2-phosphoglycerate = phosphoenolpyruvate + H2O [RHEA:10164]
Step 5 of 5: pyruvate kinase (EC 2.7.1.40). Genes: pyk (G4D61_14250, A0A0A6XWX2)
  pyruvate + ATP = phosphoenolpyruvate + ADP + H(+) [RHEA:18157]

Pathway: glycolysis (carbohydrate degradation) in Heyndrickxia ginsengihumi.
